Xylose degradation

Organism: Glycine max
Source: Plant Reactome R-GMA-1119451

Inferred computationally, by protein orthology, from the curated rice pathway; names of forms and residue numbers follow that pathway's proteins.

Parent pathway: Carbohydrate metabolism

Steps in order:

1. Xylose isomerase
D-xylose => D-xylulose
Compartment: cytosol
Catalyst: LOC100804624, xylose isomerase activity (EC 5.3.1.5)
Where:
  D-xylose = aldehydo-D-xylose
Followed by: step 2

2. Xylulokinase
ATP + D-xylulose => ADP + D-xylulose 5-phosphate + H+
Compartment: cytosol
Catalyst: xylulokinase, D-xylulokinase activity (EC 2.7.1.17)
Where:
  xylulokinase = any of Homologues of FGGY family of carbohydrate kinases (LOC_OS07G44660), Homologues of phosphotransferase (LOC_Os12g43664)
  Homologues of FGGY family of carbohydrate kinases (LOC_OS07G44660) = any of GLYMA_06G090400, LOC100778495
  Homologues of phosphotransferase (LOC_Os12g43664) = any of GLYMA_06G090400, LOC100778495

Members (3): GLYMA_06G090400, LOC100778495, LOC100804624